Fatty acid activation in Leucobacter chironomi DSM 19883
Subsystem of EMBL GEMs Leucobacter chironomi DSM 19883, a genome-scale metabolic model of Leucobacter chironomi DSM 19883. It holds 3 reactions and 1 gene.
The model file names no subsystems; reactions are grouped by the subsystem or pathway that their identifiers have in BiGG, VMH, KEGG or MetaCyc, so a group may be only a fragment of its pathway.

1. Fatty acid  CoA ligase  hexadecanoate, EC 6.2.1.3
   ATP + CoA + Hexadecanoate (n-C16:0) -> AMP + Palmitoyl-CoA (n-C16:0CoA) + Diphosphate  (cytosol)
   Genes: WP_051137776.1

2. Fatty acid  CoA ligase  hexadecenoate
   ATP + CoA + Hexadecenoate (n-C16:1) -> AMP + Hexadecenoyl-CoA (n-C16:1CoA) + Diphosphate  (cytosol)

3. Fatty acid  CoA ligase  octadecenoate
   ATP + CoA + Octadecenoate (n-C18:1) -> AMP + Octadecenoyl-CoA (n-C18:1CoA) + Diphosphate  (cytosol)